# Chlorocyclohexane and chlorobenzene degradation - Solibacillus silvestris StLB046
KEGG pathway siv00361
Organism: Solibacillus silvestris StLB046 (Prokaryotes > Bacteria > Bacilli > Solibacillus)
Derived from the reference map by orthology, which does not show that the pathway is active here.
Class: Metabolism > Xenobiotics biodegradation and metabolism

[Reactions]
* Chloroacetic acid => Glycolate. Chloroacetic acid + H2O <=> Glycolate + Hydrochloric acid (R05287, EC 3.8.1.2). Catalysed by 2-haloacid dehalogenase: SSIL_0350.
* 3-Chlorocatechol => 3-Chloro-2-hydroxymuconic semialdehyde. 3-Chlorocatechol + Oxygen <=> 3-Chloro-2-hydroxymuconic semialdehyde (R07827, EC 1.13.11.39). Catalysed by biphenyl-2,3-diol 1,2-dioxygenase: SSIL_3694.
* 4-Chlorocatechol => 5-Chloro-2-hydroxymuconic semialdehyde. 4-Chlorocatechol + Oxygen <=> 5-Chloro-2-hydroxymuconic semialdehyde (R05406, EC 1.13.11.2). Catalysed by catechol 2,3-dioxygenase: SSIL_3699; catechol 2,3-dioxygenase: SSIL_0671.
